A KEGG organism pathway
Organism: Tigriopus californicus (tidepool copepod) (Eukaryotes > Animals > other Arthropods > Crustaceans)
Projected from a reference pathway through KEGG orthologs, so not all of it need apply to this organism.
Only part of this genome's gene assignments is listed here.

Genes:
- 131893172: integrin beta 3 [K06493]

This pathway is Virion - Herpesvirus - Tigriopus californicus (tidepool copepod).
KEGG pathway tcf03266
Class: Genetic Information Processing > Information processing in viruses
